Organism: Brachypodium distachyon
Source: MapMan bin assignment (PLAZA 5.0)

Monomeric carboxylase (2):
LOC100834926 LOC100846375

MapMan bin: Lipid metabolism > fatty acid biosynthesis > acetyl-CoA carboxylation
Identifier: 5.1.3
Parent bin: Lipid metabolism > fatty acid biosynthesis
Child terms with annotated genes: Lipid metabolism > fatty acid biosynthesis > acetyl-CoA carboxylation > monomeric acetyl-CoA carboxylase (2)
